superpathway of carotenoid biosynthesis in plants

Organism: Hordeum vulgare subsp. vulgare
Source: BarleyCyc enzyme list, placed on PMN pathways by enzyme name (computationally predicted pathway/genome database)

Reactions in order:
[trans-lycopene biosynthesis II (oxygenic phototrophs and green sulfur bacteria)]
1. 2 geranylgeranyl diphosphate => prephytoene diphosphate + diphosphate (EC 2.5.1.32; 2.5.1.32-RXN)
   no enzyme is linked to this step in the database
2. prephytoene diphosphate => 15-cis-phytoene + diphosphate (EC 2.5.1.32; RXNARA-8002)
   no enzyme is linked to this step in the database
3. 15-cis-phytoene + a plastoquinone => 15,9'-di-cis-phytofluene + a plastoquinol (RXN-12243)
   enzyme: 15-cis phytoene desaturase, encoded by HORVU.MOREX.r3.2HG0122880, HORVU.MOREX.r3.4HG0405810
4. 15,9'-di-cis-phytofluene + a plastoquinone => 9,15,9'-tri-cis-ζ-carotene + a plastoquinol (RXN-12244)
   enzyme: 15-cis phytoene desaturase, encoded by HORVU.MOREX.r3.2HG0122880, HORVU.MOREX.r3.4HG0405810
5. 9,15,9'-tri-cis-ζ-carotene <=> 9,9'-di-cis-ζ-carotene (EC 5.2.1.12; RXN-11354; spontaneous)
   enzyme: zeta-carotene isomerase, encoded by HORVU.MOREX.r3.5HG0427160
6. 9,9'-di-cis-ζ-carotene + an electron-transfer quinone => 7,9,9'-cis-neurosporene + an electron-transfer quinol (RXN-11356)
   no enzyme is linked to this step in the database
7. 7,9,9'-cis-neurosporene + an electron-transfer quinone => prolycopene + an electron-transfer quinol (RXN-11357)
   no enzyme is linked to this step in the database
8. prolycopene => all-trans-lycopene (EC 5.2.1.13; RXN-8042)
   enzyme: prolycopene isomerase, encoded by HORVU.MOREX.r3.5HG0532250, HORVU.MOREX.r3.1HG0016090
[β-carotene biosynthesis]
9. all-trans-lycopene => γ-carotene (EC 5.5.1.19; RXN1F-150)
10. γ-carotene => β-carotene (EC 5.5.1.19; RXN1F-151)
[zeaxanthin biosynthesis]
11. β-carotene + dioxygen + 2 reduced ferredoxin [iron-sulfur] cluster + 2 H+ => β-cryptoxanthin + H2O + 2 oxidized ferredoxin [iron-sulfur] cluster (EC 1.14.99.-; RXN-8025)
   enzyme: Beta-carotene 3-hydroxylase, encoded by HORVU.MOREX.r3.4HG0411210, HORVU.MOREX.r3.2HG0186410
12. β-cryptoxanthin + dioxygen + 2 reduced ferredoxin [iron-sulfur] cluster + 2 H+ => zeaxanthin + H2O + 2 oxidized ferredoxin [iron-sulfur] cluster (EC 1.14.99.-; RXN-8026)
   no enzyme is linked to this step in the database
[violaxanthin, antheraxanthin and zeaxanthin interconversion]
13. H+ + antheraxanthin + L-ascorbate => zeaxanthin + dehydroascorbate + H2O (EC 1.10.99.3; RXN-7985)
   enzyme: Violaxanthin de-epoxidase, encoded by HORVU.MOREX.r3.3HG0285060, HORVU.MOREX.r3.2HG0161380
   follows step 14
14. zeaxanthin + 2 reduced ferredoxin [iron-sulfur] cluster + 2 H+ + dioxygen => antheraxanthin + 2 oxidized ferredoxin [iron-sulfur] cluster + H2O (EC 1.14.13.90; RXN-7978)
   enzyme: Zeaxanthin epoxidase, encoded by HORVU.MOREX.r3.2HG0170620, HORVU.MOREX.r3.6HG0593980, HORVU.MOREX.r3.2HG0198070, HORVU.MOREX.r3.6HG0618120
15. H+ + violaxanthin + L-ascorbate => antheraxanthin + dehydroascorbate + H2O (EC 1.10.99.3; RXN-7984)
   enzyme: Violaxanthin de-epoxidase, encoded by HORVU.MOREX.r3.3HG0285060, HORVU.MOREX.r3.2HG0161380
   follows step 16
16. antheraxanthin + 2 reduced ferredoxin [iron-sulfur] cluster + 2 H+ + dioxygen => violaxanthin + 2 oxidized ferredoxin [iron-sulfur] cluster + H2O (EC 1.14.13.90; RXN-7979)
   no enzyme is linked to this step in the database
   follows step 14
[α-carotene biosynthesis]
17. all-trans-lycopene => δ-carotene (EC 5.5.1.18; RXN1F-147)
[lutein biosynthesis]
18. δ-carotene => α-carotene (EC 5.5.1.19; RXN1F-148)
19. H+ + α-carotene + NADPH + dioxygen => zeinoxanthin + NADP+ + H2O (EC 1.14.99; RXN-5961)
20. zeinoxanthin + a reduced [NADPH-hemoprotein reductase] + dioxygen => lutein + an oxidized [NADPH-hemoprotein reductase] + H2O (EC 1.14.14.158; RXN-5962)

Genes (13): HORVU.MOREX.r3.2HG0122880, HORVU.MOREX.r3.4HG0405810, HORVU.MOREX.r3.5HG0427160, HORVU.MOREX.r3.5HG0532250, HORVU.MOREX.r3.1HG0016090, HORVU.MOREX.r3.4HG0411210, HORVU.MOREX.r3.2HG0186410, HORVU.MOREX.r3.3HG0285060, HORVU.MOREX.r3.2HG0161380, HORVU.MOREX.r3.2HG0170620, HORVU.MOREX.r3.6HG0593980, HORVU.MOREX.r3.2HG0198070, HORVU.MOREX.r3.6HG0618120

Identifier: CAROTENOID-PWY
Pathway class: Carotenoid Biosynthesis
Sub-pathways: violaxanthin, antheraxanthin and zeaxanthin interconversion; trans-lycopene biosynthesis II (oxygenic phototrophs and green sulfur bacteria); zeaxanthin biosynthesis
Linked pathways: geranylgeranyl diphosphate -> geranylgeranyl diphosphate biosynthesis; δ-carotene -> lactucaxanthin biosynthesis; trans-neoxanthin -> abscisic acid biosynthesis
Evidence in the reference record: computational

Summary (from the reference record of this pathway):
General information: Carotenoids with cyclic ends are integral constituents of plants, algae and cyanobacteria photosynthetic reaction centers. Animals, including humans, cannot synthesize carotenoids, although they are an essential source of retinoids and vitamin A. These isoprenoids pigments are lipid-soluble and are involved in a variety of functions including: protection against photooxidative stress through energy-dissipation of excess light absorbed by the antenna pigments; light-harvest for photosynthesis; the prominent lutein, as well as zeaxanthin, are involved in the reduction of cataract and macular degeneration; others are exploited as coloring agents in flowers and fruits to attract pollinators (and in industry as food colorant) and agents of seed dispersal; finally they are precursors for the plant growth hormone abscisic acid and vitamin A (for a succinct review of the applications of carotenoids, see [PMID 15012246]). Carotenoids are C40 isoprenoids which consist of eight isoprene units and can be divided in two major groups: carotene and xanthophylls. Carotenes are linear or cyclized hydrocarbons such as lycopene, α-carotene and β-carotene. Xanthophylls are oxygenated derivatives (epoxy, keto or hydroxyl groups) of carotenes; for example: lutein, zeaxanthin. The carotenoid composition varies from species to species; the concentration and composition of xanthophylls are affected by light intensity and the accumulation of specific carotenoids in fruit and flower chromoplasts is a highly, developmentally regulated process [PMID 12232210, 8485401]. Important carotenoids variations are observed during fruit ripening (for review, see [PMID 10205893]). Higher plant chloroplasts typically accumulate lutein, β-carotene, violaxanthin and neoxanthin in the thylakoid membrane-bound photosystems [PMID 1885603]. β-Carotene is generally found in the reaction center where it plays a critical photoprotective role by quenching triplet chlorophyll and singlet oxygen, and can undergo rapid degradation during photooxidation. Adjacent to the reaction centers, in the core complex proteins, β-carotene and lutein can be found [PMID 1885603, 8444169]. Finally, the surrounding antenna complexes contain xanthophylls (lutein, violaxanthin and neoxanthin) [PMID 1885603, 8444169]. In the chromoplasts of ripening fruits and flower petals, and in the chloroplasts of senescing leaves, the carotenoids are found in membranes or in oil bodies or other structures within the stroma. This pathway: The carotenoid pigments are synthesized in the plastids of plants where it is derived from the pathways of isoprenoid biosynthesis (for review, see [PMID 15012246]). More specifically, the first committed step of carotenoid biosynthesis is that of the formation of phytoene from geranylgeranyl diphosphate, obtained from the superpathway of geranylgeranyl diphosphate biosynthesis II (via MEP). This conversion is in fact a two-step reaction catalyzed by the enzyme phytoene synthase. Phytoene then undergoes a series of four desaturation reactions leading to the formation of all-trans-lycopene via all-trans phytofluene, all-trans-ζ-carotene, all-trans neurosporene. Although the desaturation steps use all-trans compounds in bacteria, plants accumulate small amounts of cis-carotenes indicative of additional cis-to-trans isomerization steps (see note below). An important branch-point in the biosynthesis of carotenoids lies in the cyclization of the linear, pink all-trans-lycopene into carotenes with all-β-, all-ε- or mixed β and ε rings. Carotenoids with two ε rings are, however, rarely observed in plants and algae, and, when detected, are usually found in trace amounts; lettuce is a rare example of plants known to accumulate substantial amounts of bicyclic ε ring carotenoids (see lactucaxanthin biosynthesis). The cyclization reaction are catalyzed by lycopene β- or ε-cyclases. These cyclases all share an amino acid sequence signature that is conserved in those enzymes and binds dinucleotides such as FAD and NADP [PMID 8837512], but otherwise share little resemblance. The formation of α-carotene from lycopene is likely to proceed by the addition of a β-ring to δ-carotene. The alternative route (addition of an ε-ring to γ-carotene) appears unlikely as the ε-cyclase does not seem to be able to add a second ε ring to the monocyclic δ-carotene [PMID 8837512]. Finally, the carotenes are oxygenated in various ways (hydroxylation, epoxydation, de-epoxidation) to form xanthophylls which comprise most of the carotenoid pigments in the thylakoid membrane of plants. Hydroxylations play an important role in the oxygenation of carotenes and are catalyzed by hydroxylases acting specifically onto β or ε rings. It has been postulated that the regulation of ε-cyclase, possibly through control of gene expression, determines xanthophylls composition in leaves and other plant tissues, since its products (δ-carotene) is destined to the α-carotene branch [PMID 10205893]. In photosynthetic tissues, carotenoids generally occur as their stable trans configuration. For neoxanthin, however, it would appear that the 9'-cis isomer: 9'-cis-neoxanthin, is favored in photosynthetic tissues, while trans-neoxanthin preferentially accumulates in non-photosynthetic plant tissues or plants grown in the dark or under low light conditions [PMID 11029576]. It has been postulated that a Δ9'-neoxanthin isomerase may exist in spinach [PMID 10725601]; moreover, while both isomers were detected during the characterization of the tomato neoxanthin synthase, the authors deemed the isomerization unlikely to be due to the activity of the enzyme per se [PMID 11029576]. Important note on cis-to-trans isomerization for plants carotenoid biosynthesis: The carotenoid biosynthesis pathway is shown here with all its compounds in their trans configuration. Recent data suggests, however, that carotenoid biosynthesis in plants proceeds via the cis-to-trans isomerization of various carotenes during the desaturation process [PMID 11884678, 11884677, 15557094]. A number of plant enzyme with carotenoid isomerase activity have been described that can catalyze various cis-to-trans isomerization reactions exemplified by: prolycopene => all-trans-lycopene.
